Methylglyoxal degradation in Amphibalanus amphitrite

Class: Secondary metabolite metabolism. Proteins placed by automatic annotation (unreviewed entries).

Sub-pathway: (R)-lactate from methylglyoxal
Step 1 of 2: lactoylglutathione lyase (EC 4.4.1.5). Genes: Glo1 (FJT64_021869, A0A6A4WGT3)
  (R)-S-lactoylglutathione = methylglyoxal + glutathione [RHEA:19069]

Not placed at a step:
Other members. Genes: GLX1 (FJT64_019201, A0A6A4WQI3)
